# Protein export - Microcaldota archaeon
KEGG pathway marv03060
Organism: Microcaldota archaeon (Prokaryotes > Archaea > Microcaldota > unclassified Microcaldota)
Derived from the reference map by orthology, which does not show that the pathway is active here.
Only part of this genome's gene assignments is listed here.
Class: Genetic Information Processing > Folding, sorting and degradation

[Genes]
- ARM1_0462: preprotein translocase subunit SecY [K03076]
- ARM1_0264: signal recognition particle subunit SRP54 [K03106; EC 3.6.5.4]
- ARM1_0032: fused signal recognition particle receptor [K03110]
- ARM1_0797: protein transport protein SEC61 subunit gamma and related proteins [K07342]
